# ABC transporters - Bartonella alsatica
KEGG pathway bals02010
Organism: Bartonella alsatica (Prokaryotes > Bacteria > Alphaproteobacteria > Bartonella)
Genes are placed on KEGG's reference pathway by orthology. The organism may not use every step.
Class: Environmental Information Processing > Membrane transport

[Interactions and regulation (reference wiring, genes placed by orthology)]
  Orthophosphate is linked to the complex of HWV54_05095 [pstB] + pstA + pstC + HWV54_05080 [pstS] (relation type not given).
  L-Glutamate/L-Aspartate is linked to the complex of HWV54_01080 [gltL] + HWV54_01070 [gltJ] + HWV54_01075 [gltK] + HWV54_01065 [gltI] (relation type not given).
  Lipoprotein is linked to the complex of HWV54_00435 [lolD] + HWV54_00430 [lolC_E_F] (relation type not given).
  Lipopolysaccharide is linked to the complex of lptB + lptG + lptF (relation type not given).
  Heme is linked to the complex of ccmA + ccmB + HWV54_04460 [ccmC] (relation type not given).
  L-Valine/L-Leucine/L-Isoleucine is linked to the complex of HWV54_06605 [livF] + HWV54_06610 [livG] + HWV54_06615 [livM] + HWV54_06620 [livH] + HWV54_06625 [livK] (relation type not given).
  D-Methionine is linked to the complex of HWV54_02130 [metN] + HWV54_02135 [metI] + HWV54_02125 [metQ] (relation type not given).
  Fe2+/Manganese is linked to the complex of HWV54_04350 [sitB] + HWV54_04360 [sitD] + HWV54_04355 [sitC] + HWV54_04345 [sitA] (relation type not given).
  Biotin is linked to the complex of HWV54_05255 [bioN] + HWV54_05250 [bioM] + HWV54_05260 [bioY] (relation type not given).
  Biotin is linked to HWV54_05260 [bioY] (relation type not given).
  sn-Glycerol 3-phosphate is linked to the complex of HWV54_04800 [ugpC] + ugpE + ugpA + ugpB (relation type not given).

[Genes]
  ugpB (HWV54_04815): sn-glycerol-3-phosphate ABC transporter substrate-binding protein UgpB [K05813]
  ugpA (HWV54_04810): sn-glycerol-3-phosphate ABC transporter permease UgpA [K05814]
  ugpE (HWV54_04805): sn-glycerol-3-phosphate ABC transporter permease UgpE [K05815]
  HWV54_04800: sn-glycerol-3-phosphate import ATP-binding protein UgpC [K05816; EC 7.6.2.10]
  HWV54_05080: substrate-binding domain-containing protein [K02040]
  pstC (HWV54_05085): phosphate ABC transporter permease subunit PstC [K02037]
  pstA (HWV54_05090): phosphate ABC transporter permease PstA [K02038]
  HWV54_05095: phosphate ABC transporter ATP-binding protein [K02036; EC 7.3.2.1]
  HWV54_01065: transporter substrate-binding domain-containing protein [K10001]
  HWV54_01075: ABC transporter permease subunit [K10002]
  HWV54_01070: amino acid ABC transporter permease [K10003]
  HWV54_01080: amino acid ABC transporter ATP-binding protein [K10004; EC 7.4.2.1]
  HWV54_06625: ABC transporter substrate-binding protein [K01999]
  HWV54_06620: branched-chain amino acid ABC transporter permease [K01997]
  HWV54_06615: branched-chain amino acid ABC transporter permease [K01998]
  HWV54_06610: ABC transporter ATP-binding protein [K01995]
  HWV54_06605: ABC transporter ATP-binding protein [K01996]
  HWV54_02125: MetQ/NlpA family lipoprotein [K02073]
  HWV54_02135: ABC transporter permease [K02072]
  HWV54_02130: methionine ABC transporter ATP-binding protein [K02071]
  HWV54_04345: metal ABC transporter substrate-binding protein [K11604]
  HWV54_04355: metal ABC transporter permease [K11605]
  HWV54_04360: metal ABC transporter permease [K11606]
  HWV54_04350: manganese/iron ABC transporter ATP-binding protein [K11607]
  HWV54_05260: biotin transporter BioY [K03523]
  HWV54_05255: energy-coupling factor transporter transmembrane protein EcfT [K16783]
  HWV54_05250: ATP-binding cassette domain-containing protein [K16784; EC 7.6.2.-]
  HWV54_00430: lipoprotein-releasing ABC transporter permease subunit [K09808]
  HWV54_00435: ABC transporter ATP-binding protein [K09810; EC 7.6.2.-]
  HWV54_04460: heme ABC transporter permease [K02195]
  ccmB (HWV54_04465): heme exporter protein CcmB [K02194]
  ccmA (HWV54_04470): heme ABC exporter ATP-binding protein CcmA [K02193; EC 7.6.2.5]
  lptF (HWV54_06180): LPS export ABC transporter permease LptF [K07091]
  lptG (HWV54_06175): LPS export ABC transporter permease LptG [K11720]
  lptB (HWV54_04035): LPS export ABC transporter ATP-binding protein [K06861; EC 7.5.2.5]
  HWV54_03390: ABC transporter permease [K09811]
  ftsE (HWV54_03385): cell division ATP-binding protein FtsE [K09812]
  HWV54_04165: ABC transporter ATP-binding protein [K11085; EC 7.5.2.6]
  HWV54_06060: ABC transporter ATP-binding protein/permease [K24821]
  macB (HWV54_03400): MacB family efflux pump subunit [K05685; EC 7.6.2.-]
